One subsystem of EMBL GEMs Mycobacterium colombiense CECT 3035, a genome-scale metabolic model of Mycobacterium colombiense CECT 3035: 34 reactions and 29 genes.
The model file names no subsystems; reactions are grouped by the subsystem or pathway that their identifiers have in BiGG, VMH, KEGG or MetaCyc, so a group may be only a fragment of its pathway.

1. Acetylornithine deacetylase, EC 3.5.1.16
   N2-Acetyl-L-ornithine + H2O -> Acetate + Ornithine  (cytosol)
   Genes: MCOL_RS07380

2. Ornithine carbamoyltransferase, EC 2.1.3.3
   Carbamoyl phosphate + Ornithine <-> L-Citrulline + H+ + Phosphate  (cytosol)
   Genes: argF

3. Argininosuccinate synthase, EC 6.3.4.5
   L-Aspartate + ATP + L-Citrulline -> AMP + N(omega)-(L-Arginino)succinate + H+ + Diphosphate  (cytosol)
   Genes: MCOL_RS22745

4. Argininosuccinate lyase, EC 4.3.2.1
   N(omega)-(L-Arginino)succinate <-> L-Arginine + Fumarate  (cytosol)
   Genes: argH

5. Arginine decarboxylase, EC 4.1.1.19
   L-Arginine + H+ -> Agmatine + CO2  (cytosol)
   Genes: MCOL_RS05670 or MCOL_RS19355

6. Agmatinase, EC 3.5.3.11
   Agmatine + H2O -> Putrescine + Urea  (cytosol)

7. Putrescine Transaminase, EC 2.6.1.82
   2-Oxoglutarate + Putrescine -> 4-Aminobutanal + L-Glutamate  (cytosol)

8. Aminobutyraldehyde dehydrogenase, EC 1.2.1.3
   4-Aminobutanal + H2O + NAD+ -> 4-Aminobutanoate + 2 H+ + NADH  (cytosol)
   Genes: MCOL_RS08650

9. 4-aminobutyrate transaminase, EC 2.6.1.19
   4-Aminobutanoate + 2-Oxoglutarate -> L-Glutamate + Succinic semialdehyde  (cytosol)
   Genes: lat or gabT

10. N-acetylglutamate synthase, EC 2.3.1.1
   Acetyl-CoA + L-Glutamate -> N-Acetyl-L-glutamate + CoA + H+  (cytosol)
   Genes: argJ or MCOL_RS20660

11. Acetylglutamate kinase, EC 2.7.2.8
   N-Acetyl-L-glutamate + ATP -> N-Acetyl-L-glutamyl 5-phosphate + ADP  (cytosol)
   Genes: argB

12. N-acetyl-g-glutamyl-phosphate reductase, EC 1.2.1.38
   N-Acetyl-L-glutamate 5-semialdehyde + NADP+ + Phosphate <-> N-Acetyl-L-glutamyl 5-phosphate + H+ + NADPH  (cytosol)
   Genes: WP_007776040.1

13. Acetylornithine transaminase, EC 2.6.1.11
   N2-Acetyl-L-ornithine + 2-Oxoglutarate <-> N-Acetyl-L-glutamate 5-semialdehyde + L-Glutamate  (cytosol)
   Genes: MCOL_RS22760

14. N-acetylornithine deacetylase
   N-Acetyl-L-glutamate 5-semialdehyde + H2O -> Acetate + L-Glutamate 5-semialdehyde  (cytosol)
   Genes: MCOL_RS07380

15. L-glutamate 5-semialdehyde dehydratase (spontaneous)
   L-Glutamate 5-semialdehyde -> 1-Pyrroline-5-carboxylate + H+ + H2O  (cytosol)
   Genes: none (spontaneous)

16. 1-pyrroline-5-carboxylate dehydrogenase, EC 1.5.1.12
   1-Pyrroline-5-carboxylate + 2 H2O + NAD+ -> L-Glutamate + H+ + NADH  (cytosol)
   Genes: pruA

17. Glutamate 5-kinase, EC 2.7.2.11
   ATP + L-Glutamate -> ADP + L-Glutamate 5-phosphate  (cytosol)
   Genes: proB

18. Glutamate-5-semialdehyde dehydrogenase, EC 1.2.1.41
   L-Glutamate 5-phosphate + H+ + NADPH -> L-Glutamate 5-semialdehyde + NADP+ + Phosphate  (cytosol)
   Genes: WP_040629658.1

19. Glutamate 5 semialdehyde dehydrogenase, EC 1.2.1.41
   L-Glutamate 5-phosphate + H+ + NADH -> L-Glutamate 5-semialdehyde + NAD+ + Phosphate  (cytosol)
   Genes: WP_040629658.1

20. 2-keto-4-methylthiobutyrate transamination, EC 2.6.1.5, 2.6.1.57
   L-Glutamate + 2-keto-4-methylthiobutyrate -> 2-Oxoglutarate + L-Methionine  (cytosol)
   Genes: MCOL_RS17310

21. Ornithine transaminase, EC 2.6.1.13
   2-Oxoglutarate + Ornithine -> L-Glutamate + L-Glutamate 5-semialdehyde  (cytosol)
   Genes: rocD

22. Pyrroline-5-carboxylate reductase, EC 1.5.1.2
   1-Pyrroline-5-carboxylate + 2 H+ + NADPH -> NADP+ + L-Proline  (cytosol)
   Genes: WP_007768241.1

23. Proline dehydrogenase, EC 1.5.99.8
   FAD + L-Proline -> 1-Pyrroline-5-carboxylate + FADH2 + H+  (cytosol)
   Genes: MCOL_RS16875

24. Pyrroline-5-carboxylate reductase(nadh), EC 1.5.99.8
   1-Pyrroline-5-carboxylate + 2 H+ + NADH -> NAD+ + L-Proline  (cytosol)
   Genes: WP_007768241.1

25. Succinate-semialdehyde dehydrogenase (NAD), EC 1.2.1.24
   H2O + NAD+ + Succinic semialdehyde -> 2 H+ + NADH + Succinate  (cytosol)
   Genes: MCOL_RS25365 or (MCOL_RS02340 and MCOL_RS22430)

26. Succinate-semialdehyde dehydrogenase (NADP), EC 1.2.1.79
   H2O + NADP+ + Succinic semialdehyde -> 2 H+ + NADPH + Succinate  (cytosol)
   Genes: MCOL_RS02340 or MCOL_RS22255 or MCOL_RS22430 or (MCOL_RS02340 and MCOL_RS22430)

27. Spermidine synthase, EC 2.5.1.16
   S-Adenosylmethioninamine + Putrescine -> 5-Methylthioadenosine + H+ + Spermidine  (cytosol)
   Genes: WP_085977882.1

28. 5  methylthioadenosine phosphorylase, EC 2.4.2.28
   5-Methylthioadenosine + Phosphate -> Adenine + 5-Methylthio-5-deoxy-D-ribose 1-phosphate  (cytosol)
   Genes: WP_007768149.1

29. 5-methylthioribose-1-phosphate isomerase, EC 5.3.1.23
   5-Methylthio-5-deoxy-D-ribose 1-phosphate <-> 5-Methylthio-5-deoxy-D-ribulose 1-phosphate  (cytosol)

30. 5-Methylthio-5-deoxy-D-ribulose 1-phosphate dehydratase, EC 4.2.1.109
   5-Methylthio-5-deoxy-D-ribulose 1-phosphate -> H2O + 2,3-diketo-5-methylthio-1-phosphopentane  (cytosol)

31. 2,3-diketo-5-methylthio-1-phosphopentane degradation reaction
   3 H2O + 2 NAD+ + 2,3-diketo-5-methylthio-1-phosphopentane -> Formate + 4 H+ + 2 NADH + Phosphate + 2-keto-4-methylthiobutyrate  (cytosol)

32. Ornithine Decarboxylase, EC 4.1.1.17
   H+ + Ornithine -> CO2 + Putrescine  (cytosol)
   Genes: MCOL_RS05670

33. Adenosylmethionine decarboxylase, EC 4.1.1.50
   S-Adenosyl-L-methionine + H+ -> S-Adenosylmethioninamine + CO2  (cytosol)

34. Carbamoyl-phosphate synthase (glutamine-hydrolysing), EC 6.3.5.5
   2 ATP + L-Glutamine + H2O + Bicarbonate -> 2 ADP + Carbamoyl phosphate + L-Glutamate + 2 H+ + Phosphate  (cytosol)
   Genes: carB or carA

Genes: lat, gabT, MCOL_RS08650, argB, argJ, MCOL_RS20660, MCOL_RS07380, MCOL_RS22760, WP_007776040.1, MCOL_RS05670, MCOL_RS19355, argH, MCOL_RS22745, carB, carA, WP_040629658.1, proB, WP_007768149.1, argF, rocD, pruA, WP_007768241.1, MCOL_RS16875, WP_085977882.1, MCOL_RS25365, MCOL_RS02340, MCOL_RS22430, MCOL_RS22255, MCOL_RS17310

Subsystem: Arginine and proline metabolism